Galactose metabolism in Moorella mulderi DSM 14980

Class: Carbohydrate metabolism. Proteins placed by automatic annotation (unreviewed entries).

Other members. Genes: galT (MOMUL_25840, A0A151AUG4)
